Na+-translocating Fd:NADH oxidoreductase in Methanothermococcus okinawensis IH1

Genome GCF_000179575.2 (Euryarchaeota); 1 of 6 orthologous groups present.

- RnfC, Na+-translocating ferredoxin:NAD+ oxidoreductase  RNF, RnfC subunit (COG4656; EC 7.2.1.2): METOK_RS05400 (WP_013867210.1, 426 aa), METOK_RS06200 (WP_013867366.1, 501 aa)
Not found in this genome: RnfA (COG4657), RnfB (COG2878), RnfD (COG4658), RnfE (COG4660), RnfG (COG4659)
